Subunit: DNAJC5
Organism: Homo sapiens

Predicted complexes listed under this subunit:
PTGFR, DNAJC5, PLAAT1 [hu.MAP3]
ECE1, FKBP10, DNAJC5 [Havugimana2012]
HIDE1, ALKBH7, DNAJC5, PLAAT1 [hu.MAP3]
PTGFR, DNAJC5 [hu.MAP, hu.MAP2, hu.MAP3]
HIDE1, PTGFR, ALKBH7, DNAJC5, PLAAT1 [hu.MAP3]
HIDE1, PTGFR, TBC1D20, ALKBH7, DNAJC5, PLAAT1 [hu.MAP3]